# Pentose phosphate pathway - Dokdonia sp. 4H-3-7-5
KEGG pathway kdi00030
Organism: Dokdonia sp. 4H-3-7-5 (Prokaryotes > Bacteria > Bacteroidota > Dokdonia)
Projected from a reference pathway through KEGG orthologs, so not all of it need apply to this organism.
Class: Metabolism > Carbohydrate metabolism

The pentose phosphate pathway is a process of glucose turnover that produces NADPH as reducing equivalents and pentoses as essential parts of nucleotides. There are two different phases in the pathway. One is irreversible oxidative phase in which glucose-6P is converted to ribulose-5P by oxidative decarboxylation, and NADPH is generated. The other is reversible non-oxidative phase in which phosphorylated sugars are interconverted to generate xylulose-5P, ribulose-5P, and ribose-5P. Phosphoribosyl pyrophosphate (PRPP) formed from ribose-5P is an activated compound used in the biosynthesis of histidine and purine/pyrimidine nucleotides. This pathway map also shows the Entner-Doudoroff pathway where 6-P-gluconate is dehydrated and then cleaved into pyruvate and glyceraldehyde-3P.

## Pentose phosphate pathway (Pentose phosphate cycle) (module M00004, complete in this genome)
1) beta-D-Glucose 6-phosphate => D-Glucono-1,5-lactone 6-phosphate. beta-D-Glucose 6-phosphate + NADP+ <=> D-Glucono-1,5-lactone 6-phosphate + NADPH + H+ (R02736, EC 1.1.1.363, 1.1.1.49). Catalysed by glucose-6-phosphate 1-dehydrogenase: Krodi_2991. Alternatively: beta-D-Glucose 6-phosphate + NAD+ <=> D-Glucono-1,5-lactone 6-phosphate + NADH + H+ (R10907, EC 1.1.1.363). Catalysed by glucose-6-phosphate 1-dehydrogenase: Krodi_2991.
2) D-Glucono-1,5-lactone 6-phosphate => 6-Phospho-D-gluconate. D-Glucono-1,5-lactone 6-phosphate + H2O <=> 6-Phospho-D-gluconate (R02035, EC 3.1.1.31). Catalysed by 6-phosphogluconolactonase: Krodi_2990.
3) 6-Phospho-D-gluconate => D-Ribulose 5-phosphate. 6-Phospho-D-gluconate + NADP+ <=> D-Ribulose 5-phosphate + CO2 + NADPH + H+ (R01528, EC 1.1.1.44). Catalysed by 6-phosphogluconate dehydrogenase: Krodi_2992. Alternatively: 6-Phospho-D-gluconate + NAD+ <=> D-Ribulose 5-phosphate + CO2 + NADH + H+ (R10221, EC 1.1.1.343). Catalysed by 6-phosphogluconate dehydrogenase: Krodi_2992.
4) D-Ribulose 5-phosphate <=> D-Xylulose 5-phosphate (R01529, EC 5.1.3.1). Catalysed by ribulose-phosphate 3-epimerase: Krodi_1909.
5) From the product of step 3: D-Ribulose 5-phosphate <=> D-Ribose 5-phosphate. D-Ribose 5-phosphate <=> D-Ribulose 5-phosphate (R01056, EC 5.3.1.6). Catalysed by ribose 5-phosphate isomerase B: Krodi_1157.
6) D-Ribose 5-phosphate + D-Xylulose 5-phosphate <=> Sedoheptulose 7-phosphate + D-Glyceraldehyde 3-phosphate. Sedoheptulose 7-phosphate + D-Glyceraldehyde 3-phosphate <=> D-Ribose 5-phosphate + D-Xylulose 5-phosphate (R01641, EC 2.2.1.1). Catalysed by transketolase: Krodi_1954, Krodi_1955.
7) Sedoheptulose 7-phosphate + D-Glyceraldehyde 3-phosphate <=> D-Erythrose 4-phosphate + D-Fructose 6-phosphate (R08575, EC 2.2.1.2). Catalysed by transaldolase: Krodi_2909.
8) D-Erythrose 4-phosphate + D-Xylulose 5-phosphate <=> D-Fructose 6-phosphate + D-Glyceraldehyde 3-phosphate. D-Fructose 6-phosphate + D-Glyceraldehyde 3-phosphate <=> D-Erythrose 4-phosphate + D-Xylulose 5-phosphate (R01067, EC 2.2.1.1). Catalysed by transketolase: Krodi_1954, Krodi_1955.
9) D-Fructose 6-phosphate <=> alpha-D-Glucose 6-phosphate. alpha-D-Glucose 6-phosphate <=> D-Fructose 6-phosphate (R13199, EC 5.3.1.9). Catalysed by glucose-6-phosphate isomerase: Krodi_0874.
10) alpha-D-Glucose 6-phosphate <=> beta-D-Glucose 6-phosphate (R02739, EC 5.3.1.9). Catalysed by glucose-6-phosphate isomerase: Krodi_0874.

## Formaldehyde assimilation, ribulose monophosphate pathway (module M00345, partly present)
1) D-Ribulose 5-phosphate + Formaldehyde <=> D-arabino-Hex-3-ulose 6-phosphate. Reaction R05338. No gene is listed for this step.
2) D-arabino-Hex-3-ulose 6-phosphate <=> D-Fructose 6-phosphate. Reaction R05339. No gene is listed for this step.
3) D-Fructose 6-phosphate => D-Fructose 1,6-bisphosphate. ATP + D-Fructose 6-phosphate <=> ADP + D-Fructose 1,6-bisphosphate (R00756, EC 2.7.1.11). Catalysed by 6-phosphofructokinase 1: Krodi_2847.
4) D-Fructose 1,6-bisphosphate <=> D-Glyceraldehyde 3-phosphate. D-Fructose 1,6-bisphosphate <=> Glycerone phosphate + D-Glyceraldehyde 3-phosphate (R01068, EC 4.1.2.13). Catalysed by fructose-bisphosphate aldolase, class II: Krodi_0486.

## Further reactions
* 2-Dehydro-3-deoxy-6-phospho-D-gluconate <=> D-Glyceraldehyde 3-phosphate + Pyruvate (R05605, EC 4.1.2.14). Catalysed by 2-dehydro-3-deoxyphosphogluconate aldolase / (4S)-4-hydroxy-2-oxoglutarate aldolase: Krodi_0305.
* D-Ribose 5-phosphate <=> 5-Phospho-alpha-D-ribose 1-diphosphate. ATP + D-Ribose 5-phosphate <=> AMP + 5-Phospho-alpha-D-ribose 1-diphosphate (R01049, EC 2.7.6.1). Catalysed by ribose-phosphate pyrophosphokinase: Krodi_0998.
* 2-Dehydro-3-deoxy-D-gluconate => 2-Dehydro-3-deoxy-6-phospho-D-gluconate. ATP + 2-Dehydro-3-deoxy-D-gluconate <=> ADP + 2-Dehydro-3-deoxy-6-phospho-D-gluconate (R01541, EC 2.7.1.45). Catalysed by 2-dehydro-3-deoxygluconokinase: Krodi_0306.
* D-Fructose 1,6-bisphosphate => D-Fructose 6-phosphate. D-Fructose 1,6-bisphosphate + H2O <=> D-Fructose 6-phosphate + Orthophosphate (R00762, EC 3.1.3.11). Catalysed by fructose-1,6-bisphosphatase I: Krodi_0970.
* alpha-D-Glucose 6-phosphate <=> beta-D-Fructose 6-phosphate (R02740, EC 5.3.1.9). Catalysed by glucose-6-phosphate isomerase: Krodi_0874.
* D-Gluconic acid => 6-Phospho-D-gluconate. ATP + D-Gluconic acid <=> ADP + 6-Phospho-D-gluconate (R01737, EC 2.7.1.12). Catalysed by gluconokinase: Krodi_2487.
* alpha-D-Ribose 1-phosphate <=> D-Ribose 5-phosphate (R01057, EC 5.4.2.2). Catalysed by phosphoglucomutase: Krodi_0050.

## Modules complete in this genome
* Pentose phosphate pathway (Pentose phosphate cycle) (M00004)
* PRPP biosynthesis, ribose-5P => PRPP (M00005)
* Pentose phosphate pathway, oxidative phase, glucose-6P => ribulose-5P (M00006)
* Pentose phosphate pathway, non-oxidative phase, fructose-6P => ribose-5P (M00007)
